Pathway: Vitamin B6 metabolism - Pyrgilauda ruficollis (rufous-necked snowfinch)
KEGG pathway pruf00750
Organism: Pyrgilauda ruficollis (rufous-necked snowfinch) (Eukaryotes > Animals > Birds > Passeriformes)
Genes are placed on KEGG's reference pathway by orthology. The organism may not use every step.
Class: Metabolism > Metabolism of cofactors and vitamins

Reactions
  2-Oxo-3-hydroxy-4-phosphobutanoate <=> O-Phospho-4-hydroxy-L-threonine. O-Phospho-4-hydroxy-L-threonine + 2-Oxoglutarate <=> 2-Oxo-3-hydroxy-4-phosphobutanoate + L-Glutamate (R05085, EC 2.6.1.52). Catalysed by phosphoserine aminotransferase: PSAT1 (121351829).
  Pyridoxine phosphate => Pyridoxal phosphate. Pyridoxine phosphate + Oxygen <=> Hydrogen peroxide + Pyridoxal phosphate (R00278, EC 1.4.3.5). Catalysed by pyridoxamine 5'-phosphate oxidase: PNPO (121356960).
  Pyridoxal => Pyridoxal phosphate. ATP + Pyridoxal <=> ADP + Pyridoxal phosphate (R00174, EC 2.7.1.35). Catalysed by pyridoxine kinase: PDXK (121364511).
  Pyridoxal phosphate => Pyridoxal. Pyridoxal phosphate + H2O <=> Pyridoxal + Orthophosphate (R00173, EC 3.1.3.74). Catalysed by pyridoxal phosphatase: PDXP (121361203); pyridoxal phosphate phosphatase PHOSPHO2: PHOSPHO2 (121356428).
  Pyridoxal => 4-Pyridoxate. Pyridoxal + Oxygen + H2O <=> 4-Pyridoxate + Hydrogen peroxide (R01709, EC 1.2.3.1). Catalysed by aldehyde oxidase: AOX1 (121356479).
  Pyridoxine <=> Pyridoxal. Pyridoxine + Oxygen <=> Pyridoxal + Hydrogen peroxide (R01711, EC 1.4.3.5). Catalysed by pyridoxamine 5'-phosphate oxidase: PNPO.
  Pyridoxine => Pyridoxine phosphate. ATP + Pyridoxine <=> ADP + Pyridoxine phosphate (R01909, EC 2.7.1.35). Catalysed by pyridoxine kinase: PDXK.
  Pyridoxine phosphate => Pyridoxine. Pyridoxine + Orthophosphate <=> Pyridoxine phosphate + H2O (R01911, EC 3.1.3.74). Catalysed by pyridoxal phosphatase: PDXP; pyridoxal phosphate phosphatase PHOSPHO2: PHOSPHO2.
  Pyridoxamine phosphate => Pyridoxal phosphate. Pyridoxamine phosphate + H2O + Oxygen <=> Pyridoxal phosphate + Ammonia + Hydrogen peroxide (R00277, EC 1.4.3.5). Catalysed by pyridoxamine 5'-phosphate oxidase: PNPO.
  Pyridoxamine <=> Pyridoxal. Pyridoxamine + H2O + Oxygen <=> Pyridoxal + Ammonia + Hydrogen peroxide (R01710, EC 1.4.3.5). Catalysed by pyridoxamine 5'-phosphate oxidase: PNPO.
  Pyridoxamine => Pyridoxamine phosphate. ATP + Pyridoxamine <=> ADP + Pyridoxamine phosphate (R02493, EC 2.7.1.35). Catalysed by pyridoxine kinase: PDXK.
  Pyridoxamine phosphate => Pyridoxamine. Pyridoxamine + Orthophosphate <=> Pyridoxamine phosphate + H2O (R02494, EC 3.1.3.74). Catalysed by pyridoxal phosphatase: PDXP; pyridoxal phosphate phosphatase PHOSPHO2: PHOSPHO2.

Compounds on the reference map, across all species
Pyridoxal phosphate; L-Glutamine; D-Ribose 5-phosphate; D-Glyceraldehyde 3-phosphate; Succinate semialdehyde; Pyridoxal; Glycolaldehyde; D-Erythrose 4-phosphate; Pyridoxine; Pyridoxamine; Pyridoxine phosphate; Pyridoxamine phosphate; 4-Pyridoxate; 4-Pyridoxolactone; 2-(Acetamidomethylene)succinate; 3-Hydroxy-2-methylpyridine-5-carboxylate; 4-Phospho-D-erythronate; 2-(Hydroxymethyl)-4-oxobutanoate; 3-Hydroxy-2-methylpyridine-4,5-dicarboxylate; 2-(Hydroxymethyl)-3-(acetamidomethylene)succinate; 3-Hydroxy-4-hydroxymethyl-2-methylpyridine-5-carboxylate; 2-Methyl-3-hydroxy-5-formylpyridine-4-carboxylate; Isopyridoxal; 5-Pyridoxolactone; 2-Oxo-3-hydroxy-4-phosphobutanoate; O-Phospho-4-hydroxy-L-threonine; 4-Hydroxy-L-threonine; 2-Amino-3-oxo-4-phosphonooxybutyrate; 3-Amino-2-oxopropyl phosphate

Related pathways
  Glycolysis / Gluconeogenesis; Pentose phosphate pathway; Glyoxylate and dicarboxylate metabolism; Butanoate metabolism; Thiamine metabolism
